glycerophosphodiester degradation

Organism: Brachypodium distachyon
Source: BrachypodiumCyc table of 20230103 (computationally predicted pathway/genome database)

Identifier: PWY-6952
Pathway class: Glycerol Degradation
Linked pathways: glycerone phosphate -> glycolysis I (from glucose 6-phosphate)
Evidence in the reference record: experimental

Summary (from the reference record of this pathway):
Escherichia coli K12 possesses two systems the salvage of glycerophosphoryl diesters, the Glp system and the Ugp system.

In the Glp system, the glpQ gene encodes a periplasmic glycerophosphoryl diester phosphodiesterase (periplasmic GDP) which hydrolyzes deacylated phospholipids to an alcohol and sn-glycerol 3-phosphate. The latter is then transported into the cell by the GlpT transporter. Periplasmic GDP is specific for the glycerophospho- moiety of the substrate, while the alcohol can be any one of several alcohols. This provides the cell with the capability of channeling a wide variety of glycerophosphodiesters into the glpQT-encoded dissimilatory system.

In the Ugp system the diesters are hydrolyzed during transport at the cytoplasmic side of the inner membrane to sn-glycerol 3-phosphate and an alcohol by a cytoplasmic GDP, an enzyme encoded by the ugpQ gene. The Ugp system is induced when the cells are starved for inorganic phospate, which is generates phosphate by the system [PMID 1851953].

In Escherichia coli sn-glycerol 3-phosphate can be further metabolized to glycerone phosphate by either of two membrane-bound enzymes, depending on the growth conditions. The presumed role of this process is the salvage of glycerol and glycerol phosphates generated by the breakdown of phospholipids and triacylglycerol. Under aerobic conditions, a homodimeric aerobic glycerol-3-P dehydrogenase (encoded by the glpD gene) is produced, which can accept either oxygen or nitrate as the electron acceptor [PMID 340460]. Under anaerobic conditions, a different glycerol-3-P dehydrogenase is preferentially expressed. This tri-heteromeric protein complex, which is encoded by the glpACB operon, channels the electrons from sn-glycerol 3-phosphate to either fumarate or nitrate [PMID 3286606].

Reaction steps:
1. an sn-glycerol 3-phosphate + H2O => an alcohol + sn-glycerol 3-phosphate + H+ (EC 3.1.4.46; GLYCPDIESTER-RXN)
   enzyme: glycerophosphoryl diester phosphodiesterase, encoded by Bradi1g14980, Bradi1g14983, Bradi1g22187, Bradi2g02522, Bradi2g18800, Bradi2g50710, Bradi3g06402, Bradi3g39790, Bradi3g41460, Bradi3g44290, Bradi3g47340, Bradi4g21756, Bradi5g08707, Bradi5g13120
2. an electron-transfer quinone + sn-glycerol 3-phosphate [in] => an electron-transfer quinol + glycerone phosphate [in] (EC 1.1.5.3; RXN-15745; location: inner membrane (sensu Gram-negative Bacteria))
   enzyme: glycerol-3-phosphate dehydrogenase, encoded by Bradi5g03810

Genes (15): Bradi1g14980, Bradi1g14983, Bradi1g22187, Bradi2g02522, Bradi2g18800, Bradi2g50710, Bradi3g06402, Bradi3g39790, Bradi3g41460, Bradi3g44290, Bradi3g47340, Bradi4g21756, Bradi5g08707, Bradi5g13120, Bradi5g03810
